NAD(+) biosynthesis in Urocynchramus pylzowi

Class: Cofactor biosynthesis. Proteins placed by automatic annotation (unreviewed entries).

Sub-pathway: nicotinamide D-ribonucleotide from 5-phospho-alpha-D-ribose 1-diphosphate and nicotinamide
Step 1 of 1: nicotinamide phosphoribosyltransferase (EC 2.4.2.12). Genes: Nampt (UROPYL_R10422, A0A7K5T7W4)
  beta-nicotinamide D-ribonucleotide + diphosphate = 5-phospho-alpha-D-ribose 1-diphosphate + nicotinamide + H(+) [RHEA:16149]

Sub-pathway: nicotinate D-ribonucleotide from nicotinate
Step 1 of 1: nicotinate phosphoribosyltransferase (EC 6.3.4.21). Genes: Naprt (UROPYL_R02570, A0A7K5SW57)
  5-phospho-alpha-D-ribose 1-diphosphate + nicotinate + ATP + H2O = nicotinate beta-D-ribonucleotide + ADP + phosphate + diphosphate [RHEA:36163]

Sub-pathway: deamido-NAD(+) from nicotinate D-ribonucleotide
Step 1 of 1: nicotinate-nucleotide adenylyltransferase (EC 2.7.7.18); nicotinamide-nucleotide adenylyltransferase (EC 2.7.7.1). Genes: Nmnat1 (UROPYL_R12013, A0A7K5SNZ1), Nmnat3 (UROPYL_R02328, A0A7K5TIT9)
  nicotinate beta-D-ribonucleotide + ATP + H(+) = deamido-NAD(+) + diphosphate [RHEA:22860]
  beta-nicotinamide D-ribonucleotide + ATP + H(+) = diphosphate + NAD(+) [RHEA:21360]

Not placed at a step:
Other members. Genes: Nadsyn1 (UROPYL_R05560, A0A7K5TBW1)
